One subsystem of AGORA2 Anaerofustis stercorihominis DSM 17244, a genome-scale metabolic model of Anaerofustis stercorihominis DSM 17244, version 2.01: 16 reactions and 33 genes.

1. aldehyde dehydrogenase (aminoacetaldehyde, nad[c]), EC 1.2.1.3
   Aminoacetaldehyde + H2O + NAD+ ⇌ Glycine + 2 H+ + NADH  (cytosol)
   Genes: 6666666.58838.peg.2210

2. alcohol dehydrogenase (glycerol), EC 1.1.1.1
   D-Glyceraldehyde + H+ + NADH ⇌ Glycerol + NAD+  (cytosol)
   Genes: 6666666.58838.peg.2067 or 6666666.58838.peg.569 or 6666666.58838.peg.2053 or 6666666.58838.peg.561 or 6666666.58838.peg.1981

3. alcohol dehydrogenase (butanol), EC 1.1.1.-
   butanol + NAD+ ⇌ Butanal + H+ + NADH  (cytosol)
   Genes: 6666666.58838.peg.697 or 6666666.58838.peg.2245 or 6666666.58838.peg.630 or 6666666.58838.peg.2068

4. Dihydroxyacetone phosphotransferase, EC 2.7.1.121
   glycerone + Phosphoenolpyruvate → Dihydroxyacetone phosphate + Pyruvate  (cytosol)
   Genes: 6666666.58838.peg.1108 or 6666666.58838.peg.1106 or 6666666.58838.peg.1109 or 6666666.58838.peg.1106

5. D-Lactate Dehydrogenase, EC 1.1.1.28
   D-lactate + NAD+ ⇌ H+ + NADH + Pyruvate  (cytosol)
   Genes: 6666666.58838.peg.1554 or 6666666.58838.peg.1553

6. pyruvate formate lyase, EC 2.3.1.54
   CoA + Pyruvate → Acetyl-CoA + Formate  (cytosol)
   Genes: (6666666.58838.peg.35 or 6666666.58838.peg.852) or (6666666.58838.peg.39 or 6666666.58838.peg.1013 or 6666666.58838.peg.853)

7. Acetyl-CoA:carbon-dioxide ligase (ADP-forming), EC 6.4.1.2
   Acetyl-CoA + Carboxybiotin-carboxyl-carrier protein → Holocarboxylase (biotin covalent bound to Lys residue of apoC) + Malonyl-CoA  (cytosol)
   Genes: 6666666.58838.peg.1999 and 6666666.58838.peg.2000

8. Pyruvate-flavodoxin oxidoreductase (EC 1.2.7.-), EC 1.2.7.1
   Acetyl-CoA + CO2 + Reduced ferredoxin ⇌ CoA + Oxidized ferredoxin + H+ + Pyruvate  (cytosol)
   Genes: (6666666.58838.peg.543 or 6666666.58838.peg.1443) or 6666666.58838.peg.334 or 6666666.58838.peg.333 or (6666666.58838.peg.332 or 6666666.58838.peg.331) or 6666666.58838.peg.332

9. phosphotransacetylase, EC 2.3.1.8
   Acetyl-CoA + phosphate ⇌ Acetyl phosphate + CoA  (cytosol)

10. acetate kinase, EC 2.7.2.1
   Acetate + ATP ⇌ Acetyl phosphate + ADP  (cytosol)
   Genes: 6666666.58838.peg.244

11. acylphosphatase (2), EC 3.6.1.7
   Acetyl phosphate + H2O → Acetate + H+ + phosphate  (cytosol)
   Genes: 6666666.58838.peg.1772

12. Malic Enzyme (NADP), EC 1.1.1.40
   L-malate + NADP+ → CO2 + NADPH + Pyruvate  (cytosol)
   Genes: 6666666.58838.peg.915

13. D-Lactate dehydrogenase irreversible, EC 1.1.2.4, 1.1.2.5
   2 Ferricytochrome c + D-lactate → 2 Ferrocytochrome C + 2 H+ + Pyruvate  (cytosol)
   Genes: 6666666.58838.peg.1554 or 6666666.58838.peg.1553

14. Hydroxyacylglutathione Hydrolase, EC 3.1.2.6
   H2O + (R)-S-lactoylglutathionate(1-) → Reduced glutathione + H+ + D-lactate  (cytosol)
   Genes: 6666666.58838.peg.2156

15. Lactoylglutathione Lyase, EC 4.4.1.5
   Reduced glutathione + methylglyoxal → (R)-S-lactoylglutathionate(1-)  (cytosol)
   Genes: 6666666.58838.peg.2190

16. D-lactate dehydrogenase, EC 1.1.2.4
   D-lactate + Ubiquinone-8 → Pyruvate + Ubiquinol-8  (cytosol)
   Genes: 6666666.58838.peg.1554 or 6666666.58838.peg.1553

Genes: 6666666.58838.peg.2210, 6666666.58838.peg.1999, 6666666.58838.peg.2000, 6666666.58838.peg.244, 6666666.58838.peg.1772, 6666666.58838.peg.2067, 6666666.58838.peg.569, 6666666.58838.peg.2053, 6666666.58838.peg.561, 6666666.58838.peg.1981, 6666666.58838.peg.697, 6666666.58838.peg.2245, 6666666.58838.peg.630, 6666666.58838.peg.2068, 6666666.58838.peg.1108, 6666666.58838.peg.1106, 6666666.58838.peg.1109, 6666666.58838.peg.1554, 6666666.58838.peg.1553, 6666666.58838.peg.2156, 6666666.58838.peg.2190, 6666666.58838.peg.915, 6666666.58838.peg.35, 6666666.58838.peg.852, 6666666.58838.peg.39, 6666666.58838.peg.1013, 6666666.58838.peg.853, 6666666.58838.peg.543, 6666666.58838.peg.1443, 6666666.58838.peg.334, 6666666.58838.peg.333, 6666666.58838.peg.332, 6666666.58838.peg.331

Subsystem: Pyruvate metabolism